EMBL GEMs Lentzea kentuckyensis NRRL B 24416: Methionine Metabolism
Organism: Lentzea kentuckyensis NRRL B 24416
22 reactions and 20 genes.
The model file names no subsystems; reactions are grouped by the subsystem or pathway that their identifiers have in BiGG, VMH, KEGG or MetaCyc, so a group may be only a fragment of its pathway.

- Acetyl-CoA + L-Homoserine ⇌ CoA + O Acetyl L homoserine in the cytosol. Homoserine O trans acetylase (EC 2.3.1.31), encoded by WP_086662900.1.
- Hydrogen sulfide + O Acetyl L homoserine → Acetate + H+ + L-Homocysteine in the cytosol. O acetylhomoserine  thiol  lyase (EC 2.5.1.49), encoded by WP_086667100.1.
- S-Adenosyl-L-homocysteine + H2O ⇌ Adenosine + L-Homocysteine in the cytosol. Adenosylhomocysteinase (EC 3.3.1.1), encoded by WP_086660837.1.
- L-Homocysteine + L-Serine → L-Cystathionine + H2O in the cytosol. Cystathionine beta synthase (EC 4.2.1.22), encoded by WP_086662846.1.
- L-Cystathionine + H2O → 2-Oxobutanoate + L-Cysteine + Ammonium in the cytosol. Cystathionine g lyase (EC 4.4.1.1), encoded by WP_086667100.1.
- L-Cysteine + O Acetyl L homoserine → Acetate + L-Cystathionine + H+ in the cytosol. Metb1 (EC 2.5.1.48), encoded by WP_086667100.1.
- L-Cystathionine + H2O → L-Homocysteine + Ammonium + Pyruvate in the cytosol. Cystathionine b-lyase (EC 4.4.1.8), encoded by WP_086662899.1 or WP_086667860.1 or WP_086668850.1.
- S-Adenosyl-L-methionine + L-Homocysteine → S-Adenosyl-L-homocysteine + H+ + L-Methionine in the cytosol. Homocysteine S-methyltransferase (EC 2.1.1.10), encoded by WP_086664141.1 or WP_086667963.1.
- S-Adenosyl-L-homocysteine + H2O → Adenine + S-Ribosyl-L-homocysteine in the cytosol. S-adenosylhomocysteine nucleosidase (EC 3.2.2.9), encoded by WP_086666026.1.
- S-Adenosyl-L-methionine + Cytosine ⇌ S-Adenosyl-L-homocysteine + H+ + 5-Methylcytosine in the cytosol. Cytosine 5 methyltransferase (EC 2.1.1.37), encoded by WP_086668151.1.
- ATP + H2O + L-Methionine → S-Adenosyl-L-methionine + Phosphate + Diphosphate in the cytosol. Methionine adenosyltransferase (EC 2.5.1.6), encoded by WP_086661842.1.
- H2O + L-Methionine → 2-Oxobutanoate + Ammonium + Methanethiol in the cytosol. Methionine g lyase (EC 4.4.1.11), encoded by WP_086667100.1.
- Hydrogen peroxide + L-Methionine → H2O + L-Methionine Sulfoxide in the cytosol. Methionine oxidation (spontaneous), spontaneous (no gene).
- L-Methionine Sulfoxide + Reduced thioredoxin → H2O + L-Methionine + Oxidized thioredoxin in the cytosol. L-methionine-S-oxide reductase (EC 1.8.4.14), encoded by WP_086669400.1 or (WP_086663026.1 and WP_086664891.1) or (WP_086663026.1 and WP_086665101.1).
- Hydrogen peroxide + L-Methionine → H2O + L-methionine-R-sulfoxide in the cytosol. Methionine oxidation 2 (spontaneous), spontaneous (no gene).
- L-methionine-R-sulfoxide + Reduced thioredoxin → H2O + L-Methionine + Oxidized thioredoxin in the cytosol. L-methionine-R-sulfoxide reductase (EC 1.8.4.14), encoded by WP_086662259.1.
- 5-Methyltetrahydrofolate + L-Homocysteine → H+ + L-Methionine + 5,6,7,8-Tetrahydrofolate in the cytosol. Methionine synthase (EC 2.1.1.13), encoded by WP_086664058.1 or WP_086667040.1 or WP_086667204.1.
- 5-Methyltetrahydrofolate + L-Homocysteine → L-Methionine + 5,6,7,8-Tetrahydrofolate in the cytosol. METS (EC 2.1.1.13), encoded by WP_086664058.1.
- L-Cysteine + O-Succinyl-L-homoserine → L-Cystathionine + H+ + Succinate in the cytosol. O-succinylhomoserine lyase (L-cysteine) (EC 2.5.1.48), encoded by WP_086667100.1.
- L-Homoserine + Succinyl-CoA → CoA + O-Succinyl-L-homoserine in the cytosol. Homoserine O-succinyltransferase (EC 2.3.1.46), no gene assigned.
- Hydrogen sulfide + O-Succinyl-L-homoserine → H+ + L-Homocysteine + Succinate in the cytosol. O-succinylhomoserine lyase (H2S) (EC 2.5.1.48), encoded by WP_086667100.1.
- H2O + O-Succinyl-L-homoserine → 2-Oxobutanoate + H+ + Ammonium + Succinate in the cytosol. O succinylhomoserine lyase  elimination   reversible (EC 4.2.99.9), encoded by WP_086667100.1.

Genes: WP_086660837.1, WP_086666026.1, WP_086667100.1, WP_086662899.1, WP_086667860.1, WP_086668850.1, WP_086662846.1, WP_086668151.1, WP_086664141.1, WP_086667963.1, WP_086662900.1, WP_086661842.1, WP_086664058.1, WP_086667040.1, WP_086667204.1, WP_086669400.1, WP_086663026.1, WP_086664891.1, WP_086665101.1, WP_086662259.1